Organism: Malus domestica
Source: MapMan bin assignment (PLAZA 5.0)

Genes assigned to this bin (1):
- MD07G1062700

MapMan bin: Nucleotide metabolism > pyrimidines > catabolism > 5'-nucleotidase
Identifier: 6.2.4.1
Parent bin: Nucleotide metabolism > pyrimidines > catabolism
